Pathway: Pentose and glucuronate interconversions - Massilia violaceinigra
KEGG pathway mass00040
Organism: Massilia violaceinigra (Prokaryotes > Bacteria > Betaproteobacteria > Massilia)
Genes are placed on KEGG's reference pathway by orthology. The organism may not use every step.
Only part of this genome's gene assignments is listed here.
Class: Metabolism > Carbohydrate metabolism

Reactions
  D-Glucose 1-phosphate => UDP-glucose. UTP + D-Glucose 1-phosphate <=> Diphosphate + UDP-glucose (R00289, EC 2.7.7.9). Catalysed by UTP--glucose-1-phosphate uridylyltransferase: galU (CR152_21095).
  D-Xylonate <=> 2-Dehydro-3-deoxy-D-xylonate. D-Xylonate <=> 2-Dehydro-3-deoxy-D-xylonate + H2O (R02429, EC 4.2.1.82). Catalysed by xylonate dehydratase: CR152_19475.
  Pectate => 4-(4-Deoxy-alpha-D-gluc-4-enuronosyl)-D-galacturonate. Pectate <=> 4-(4-Deoxy-alpha-D-gluc-4-enuronosyl)-D-galacturonate + Pectate (R02361, EC 4.2.2.2). Catalysed by pectate lyase: CR152_07975, CR152_19440, CR152_27380, CR152_28120, CR152_30575; pectate lyase: CR152_28115.
